A KEGG organism pathway
Organism: Caloenas nicobarica (Nicobar pigeon) (Eukaryotes > Animals > Birds > other Neoaves)
Genes are placed on KEGG's reference pathway by orthology. The organism may not use every step.
Only part of this genome's gene assignments is listed here.

## Genes
  135992503: CD80 antigen [K05412]
  136003147: CD86 antigen [K05413]
  CXADR (135998552): coxsackievirus and adenovirus receptor [K06788]

Name of this pathway: Virion - Adenovirus - Caloenas nicobarica (Nicobar pigeon)
KEGG pathway cnic03267
Class: Genetic Information Processing > Information processing in viruses
